Galactose metabolism in Pseudomonas graminis

Class: Carbohydrate metabolism. Proteins placed by automatic annotation (unreviewed entries).

Member: UDP-glucose 4-epimerase (EC 5.1.3.2). Genes: FX982_04111 (A0A6M8MEE4)
  UDP-alpha-D-glucose = UDP-alpha-D-galactose [RHEA:22168]
